Organism: Opitutae bacterium ISCC 51, genome GCA_014529665.2 (Verrucomicrobiota); 11 of 18 orthologous groups of one pathway present.

- Pgi, Glucose-6-phosphate isomerase (COG0166; EC 5.3.1.9): F7C95_11150 (QXD22510.1, 523 aa)
- PfkA, 6-phosphofructokinase, ATP- or PPi-dependent (COG0205; EC 2.7.1.11;EC 2.7.1.90): F7C95_11040 (QXD22490.1, 406 aa), F7C95_19445 (QXD24054.1, 419 aa)
- RbsK, 6-phosphofructokinase, ribokinase family (COG0524; EC 2.7.1.11): F7C95_01520 (QXD24612.1, 284 aa), F7C95_02045 (QXD24706.1, 292 aa), F7C95_07835 (QXD25784.1, 363 aa), F7C95_11925 (QXD22653.1, 372 aa), F7C95_17175 (QXD23634.1, 365 aa), F7C95_19960 (QXD24150.1, 332 aa), F7C95_20880 (QXD24323.1, 320 aa)
- Fba, Fructose bisphosphate aldolase, class II (COG0191; EC 4.1.2.13): F7C95_10370 (QXD22368.1, 344 aa)
- FbaB, Fructose bisphosphate aldolase, class IA (COG1830; EC 4.1.2.13): F7C95_05040 (QXD25266.1, 291 aa), F7C95_16815 (QXD23564.1, 261 aa)
- TpiA, Triosephosphate isomerase (COG0149; EC 5.3.1.1): F7C95_12325 (QXD22726.1, 260 aa), F7C95_14710 (QXD23170.1, 259 aa)
- GapA, Glyceraldehyde-3-phosphate dehydrogenase (COG0057; EC 1.2.1.12): F7C95_12335 (QXD22728.1, 339 aa)
- Pgk, 3-phosphoglycerate kinase (COG0126; EC 2.7.2.3): F7C95_12330 (QXD22727.1, 400 aa)
- GpmI, Phosphoglycerate mutase, BPG-independent (COG0696; EC 5.4.2.12): F7C95_13060 (QXD22864.1, 525 aa)
- Eno, Enolase (COG0148; EC 4.2.1.11): F7C95_02060 (QXD24709.1, 439 aa), F7C95_08720 (QXD25951.1, 425 aa)
- PykF, Pyruvate kinase (COG0469; EC 2.7.1.40): F7C95_18410 (QXD23863.1, 475 aa)
Not found in this genome: Glk (COG0837), Hxk (COG5026), OxdD (COG2140), Pfk2 (COG4809), Fba1 (COG3588), GpmA (COG0588), ApgM (COG3635)

Pathway or system: Glycolysis.
